L-lysine biosynthesis via DAP pathway in Marinobacterium lacunae

Class: Amino-acid biosynthesis. Proteins placed by automatic annotation (unreviewed entries).

Sub-pathway: (S)-tetrahydrodipicolinate from L-aspartate
Step 1 of 4: aspartate kinase (EC 2.7.2.4). Genes: ADIMK_1591 (A0A081G0P0)
  L-aspartate + ATP = 4-phospho-L-aspartate + ADP [RHEA:23776]
Step 2 of 4: aspartate-semialdehyde dehydrogenase (EC 1.2.1.11). Genes: ADIMK_1952 (A0A081FZ70)
  L-aspartate 4-semialdehyde + phosphate + NADP(+) = 4-phospho-L-aspartate + NADPH + H(+) [RHEA:24284]
Step 3 of 4: 4-hydroxy-tetrahydrodipicolinate synthase (EC 4.3.3.7). Genes: dapA (ADIMK_3707, A0A081FU41), dapA (ADIMK_2884, A0A081FWK9)
  L-aspartate 4-semialdehyde + pyruvate = (2S,4S)-4-hydroxy-2,3,4,5-tetrahydrodipicolinate + H2O + H(+) [RHEA:34171]
Step 4 of 4: 4-hydroxy-tetrahydrodipicolinate reductase (EC 1.17.1.8). Genes: dapB (ADIMK_0683, A0A081G2H6)
  (S)-2,3,4,5-tetrahydrodipicolinate + NAD(+) + H2O = (2S,4S)-4-hydroxy-2,3,4,5-tetrahydrodipicolinate + NADH + H(+) [RHEA:35323]
  (S)-2,3,4,5-tetrahydrodipicolinate + NADP(+) + H2O = (2S,4S)-4-hydroxy-2,3,4,5-tetrahydrodipicolinate + NADPH + H(+) [RHEA:35331]

Sub-pathway: LL-2,6-diaminopimelate from (S)-tetrahydrodipicolinate (succinylase route)
Step 1 of 3: 2,3,4,5-tetrahydropyridine-2,6-dicarboxylate N-succinyltransferase (EC 2.3.1.117). Genes: dapD (ADIMK_1185, A0A081G1S7)
  (S)-2,3,4,5-tetrahydrodipicolinate + succinyl-CoA + H2O = (S)-2-succinylamino-6-oxoheptanedioate + CoA [RHEA:17325]
Step 3 of 3: succinyl-diaminopimelate desuccinylase (EC 3.5.1.18). Genes: dapE (ADIMK_1184, A0A081G1S6)
  N-succinyl-(2S,6S)-2,6-diaminopimelate + H2O = (2S,6S)-2,6-diaminopimelate + succinate [RHEA:22608]

Sub-pathway: DL-2,6-diaminopimelate from LL-2,6-diaminopimelate
Step 1 of 1: diaminopimelate epimerase (EC 5.1.1.7). Genes: dapF (ADIMK_0902, A0A081G345)
  (2S,6S)-2,6-diaminopimelate = meso-2,6-diaminopimelate [RHEA:15393]

Sub-pathway: L-lysine from DL-2,6-diaminopimelate
Step 1 of 1: diaminopimelate decarboxylase (EC 4.1.1.20). Genes: lysA (ADIMK_0903, A0A081G346)
  meso-2,6-diaminopimelate + H(+) = L-lysine + CO2 [RHEA:15101]
